Organism: Motilibacter rhizosphaerae. Proteins placed by automatic annotation (unreviewed entries).

Sub-pathway: pyridoxal 5'-phosphate from pyridoxine 5'-phosphate
Step 1 of 1: pyridoxal 5'-phosphate synthase (EC 1.4.3.5). Genes: pdxH (EV189_2920, A0A4Q7NQB8)
  pyridoxine 5'-phosphate + O2 = pyridoxal 5'-phosphate + H2O2 [RHEA:15149]
  pyridoxamine 5'-phosphate + O2 + H2O = pyridoxal 5'-phosphate + H2O2 + NH4(+) [RHEA:15817]

Pathway: pyridoxal 5'-phosphate salvage (cofactor metabolism) in Motilibacter rhizosphaerae.
